Regulon: L484_007269 targets
Species: Morus notabilis
Database: PlantRegMap
Method: promoter scan with the factor's binding motif, no further support

Genes with the motif in their promoter (334):
L484_014259, L484_007684, L484_011660, L484_015684, L484_011726, L484_016307, L484_013330, L484_017227, L484_019920, L484_001696, L484_026921, L484_026730, L484_011819, L484_013050, L484_006940, L484_013930, L484_008408, L484_018836, L484_005404, L484_002969, L484_016699, L484_012399, L484_007996, L484_007236, L484_003554,
L484_001701, L484_023140, L484_012028, L484_020759, L484_020754, L484_003994, L484_010834, L484_010943, L484_009550, L484_015593, L484_005171, L484_023963, L484_012033, L484_016721, L484_009516, L484_019723, L484_008668, L484_016107, L484_028006, L484_025983, L484_025252, L484_003996, L484_006685, L484_027513, L484_003050,
L484_014910, L484_022353, L484_005188, L484_009279, L484_015802, L484_026055, L484_022977, L484_023440, L484_015978, L484_007437, L484_023624, L484_000515, L484_010946, L484_000623, L484_012847, L484_001713, L484_021549, L484_010045, L484_006338, L484_000266, L484_012077, L484_006640, L484_008103, Putative, L484_005884,
L484_012933, L484_026749, L484_004705, L484_022770, L484_013364, L484_003397, L484_027564, L484_009681, L484_006164, L484_004236, L484_006958, L484_004701, L484_018921, L484_017316, L484_015451, L484_023122, L484_009517, L484_001909, L484_002944, L484_013354, L484_010339, L484_019245, L484_019429, L484_006277, L484_027725,
L484_022817, L484_024630, L484_006484, L484_022275, L484_007499, L484_009039, L484_008607, L484_027957, L484_017072, L484_008140, L484_012412, L484_016459, L484_026054, L484_014647, L484_009390, L484_003421, L484_025082, L484_011143, L484_003279, L484_006379, L484_025222, L484_001982, L484_024380, L484_018059, L484_017217,
L484_001824, L484_019453, L484_004237, L484_004926, L484_001275, L484_000946, L484_011370, L484_004445, L484_004309, L484_008490, L484_009868, L484_010528, L484_005422, L484_007982, L484_000487, L484_022822, L484_002867, L484_016077, L484_007384, L484_027278, L484_004227, L484_014581, L484_020437, L484_003634, L484_013321,
L484_027275, L484_011436, L484_023281, L484_022713, L484_013929, L484_021053, L484_005775, L484_011584, L484_005950, L484_022071, L484_003544, L484_005395, L484_011563, L484_011715, L484_009533, L484_024678, L484_017129, L484_002968, L484_013448, L484_017909, L484_012280, L484_005588, L484_005482, L484_015886, L484_003729,
L484_004129, L484_002381, L484_003748, L484_015093, L484_005288, L484_017408, L484_019949, L484_012349, L484_009109, L484_005739, L484_021503, L484_022153, L484_012592, L484_012876, L484_015885, L484_000119, L484_004588, L484_010701, L484_010733, L484_007991, L484_018734, 1-aminocyclopropane-1-carboxylate, L484_023124, L484_006421, L484_023442,
L484_001274, L484_026111, L484_005006, L484_026707, L484_011656, L484_011014, L484_027761, L484_021773, L484_025874, L484_028105, L484_021199, L484_017432, L484_005001, L484_013511, L484_017867, L484_017675, L484_008797, L484_019449, L484_013410, L484_004405, L484_013932, L484_014429, L484_004524, L484_013209, L484_009291,
L484_026346, L484_023259, L484_012316, L484_024909, L484_019244, L484_006762, L484_008208, L484_010279, L484_024957, L484_005731, L484_023626, L484_023972, L484_022722, L484_022458, L484_021505, L484_020869, L484_004343, L484_027185, L484_000760, L484_026661, L484_006229, L484_004009, L484_021362, L484_026365, L484_013187,
L484_027726, L484_026993, L484_000770, L484_017764, G-type, L484_027565, L484_025811, L484_011787, L484_016186, L484_022397, L484_026776, L484_009242, L484_001102, L484_003338, L484_023156, L484_020528, L484_013451, L484_005060, L484_018007, L484_019512, L484_002662, L484_021285, L484_002724, L484_026183, L484_025346,
L484_016898, L484_019084, L484_020752, L484_027372, L484_022354, L484_009975, L484_020217, L484_006148, L484_012846, L484_024046, L484_014083, L484_014699, L484_027496, L484_021542, L484_022024, L484_010340, L484_008609, L484_025863, Serine, L484_012549, L484_002977, L484_018738, L484_017244, L484_015487, L484_011575,
L484_012902, L484_012672, L484_021387, L484_027542, L484_014817, L484_023008, L484_013682, L484_001730, L484_018716, L484_027156, L484_005776, L484_015039, L484_007912, Probable, L484_010288, L484_018487, L484_023620, L484_020489, L484_007084, L484_005256, L484_004481, L484_025019, L484_013931, L484_022394, L484_010884,
L484_010106, L484_018289, L484_017749, L484_015768, L484_010562, L484_025881, L484_023984, L484_024917, L484_017518
